Adenosylcobalamin biosynthesis in endosymbiont of Riftia pachyptila (vent Ph05)

Class: Cofactor biosynthesis. Proteins placed by automatic annotation (unreviewed entries).

Sub-pathway: adenosylcobalamin from cob(II)yrinate a,c-diamide
Step 2 of 7: corrinoid adenosyltransferase (EC 2.5.1.17). Genes: cobO (Rifp1Sym_aw00040, G2DBW7)
  2 cob(II)alamin + reduced [electron-transfer flavoprotein] + 2 ATP = 2 adenosylcob(III)alamin + 2 triphosphate + oxidized [electron-transfer flavoprotein] + 3 H(+) [RHEA:28671]
  2 cob(II)yrinate a,c diamide + reduced [electron-transfer flavoprotein] + 2 ATP = 2 adenosylcob(III)yrinate a,c-diamide + 2 triphosphate + oxidized [electron-transfer flavoprotein] + 3 H(+) [RHEA:11528]
Step 5 of 7: adenosylcobinamide-phosphate guanylyltransferase (EC 2.7.7.62); adenosylcobinamide kinase (EC 2.7.1.156). Genes: cobP (Rifp1Sym_aw00020, G2DBW5)
  adenosylcob(III)inamide phosphate + GTP + H(+) = adenosylcob(III)inamide-GDP + diphosphate [RHEA:22712]
  adenosylcob(III)inamide + ATP = adenosylcob(III)inamide phosphate + ADP + H(+) [RHEA:15769]
  adenosylcob(III)inamide + GTP = adenosylcob(III)inamide phosphate + GDP + H(+) [RHEA:15765]
Step 7 of 7: adenosylcobinamide-GDP ribazoletransferase (EC 2.7.8.26). Genes: cobS (Rifp1Sym_ch00020, G2DEW0)
  alpha-ribazole + adenosylcob(III)inamide-GDP = adenosylcob(III)alamin + GMP + H(+) [RHEA:16049]
  alpha-ribazole 5'-phosphate + adenosylcob(III)inamide-GDP = adenosylcob(III)alamin 5'-phosphate + GMP + H(+) [RHEA:23560]

Sub-pathway: precorrin-2 from uroporphyrinogen III
Step 1 of 1: uroporphyrinogen-III C-methyltransferase (EC 2.1.1.107); precorrin-2 dehydrogenase (EC 1.3.1.76); sirohydrochlorin ferrochelatase (EC 4.99.1.4). Genes: cysG (Rifp1Sym_ay00200, G2DC74)
  uroporphyrinogen III + 2 S-adenosyl-L-methionine = precorrin-2 + 2 S-adenosyl-L-homocysteine + H(+) [RHEA:32459]
  precorrin-2 + NAD(+) = sirohydrochlorin + NADH + 2 H(+) [RHEA:15613]
  siroheme + 2 H(+) = sirohydrochlorin + Fe(2+) [RHEA:24360]

Not placed at a step:
Other members. Genes: Rifp1Sym_ab00310 (G2D992), cobQ (Rifp1Sym_aw00030, G2DBW6)
